Organism: Helianthus annuus
Source: MapMan bin assignment (PLAZA 5.0)

Genes assigned to this bin (1):
- HanXRQChr01g0015271

MapMan bin: Protein modification > glycosylation > N-linked glycosylation > DPMS dolichol-phosphate-mannose synthase complex > membrane-anchor component DPMS3
Identifier: 18.1.1.2.3
Parent bin: Protein modification > glycosylation > N-linked glycosylation > DPMS dolichol-phosphate-mannose synthase complex
